D-tagatose 6-phosphate degradation in Pantoea conspicua

Class: Carbohydrate metabolism. Proteins placed by automatic annotation (unreviewed entries).

Other members. Genes: HA41_14175 (A0A1X1BTT6), HA41_14200 (A0A1X1BU21)
